GMP biosynthesis in Entomoplasma ellychniae

Class: Purine metabolism. Proteins placed by automatic annotation (unreviewed entries).

Sub-pathway: GMP from XMP (L-Gln route)
Step 1 of 1: GMP synthase (glutamine-hydrolyzing) (EC 6.3.5.2). Genes: guaA (EELLY_v1c02530, A0A8E2QX80)
  XMP + L-glutamine + ATP + H2O = GMP + L-glutamate + AMP + diphosphate + 2 H(+) [RHEA:11680]
